Fatty acid beta-oxidation in Protaetiibacter larvae

Class: Lipid metabolism. Proteins placed by automatic annotation (unreviewed entries).

Member: 3-hydroxyacyl-CoA dehydrogenase (EC 1.1.1.35). Genes: FLP23_09215 (A0A5C1Y8F5)
  a (3S)-3-hydroxyacyl-CoA + NAD(+) = a 3-oxoacyl-CoA + NADH + H(+) [RHEA:22432]
